Organism: Rattus norvegicus (translated from human by orthology)
Evidence: text mining, prediction, high-throughput screens or automatic expansion of pathway diagrams; not curated as such by hand

Text-mined or predicted regulation:
1. Src (Proto-oncogene tyrosine-protein kinase Src) acts on [this gene product] [REACH, Sparser; PMID 32803197]
2. Wt1 induces transcription of [this gene product] [ExTRI; PMID 18231640]
3. Transcription factors without a cited paper, each regulates transcription of [this gene product]: A0A8I5ZMQ8, Egr1, Fos, Foxp1, Gata2, Zfp263 [PAZAR, DoRothEA confidence D]; F7EYG9 [ENCODE-proximal, ReMap, DoRothEA confidence D]

Target: Ifitm1
Identifier: F1M3Q1